Organism: Bradyrhizobium cajani. Proteins placed by automatic annotation (unreviewed entries).

Sub-pathway: glutathione from L-cysteine and L-glutamate
Step 2 of 2: glutathione synthase (EC 6.3.2.3). Genes: gshB (GPL20_22340, A0A844TGK5)
  gamma-L-glutamyl-L-cysteine + glycine + ATP = glutathione + ADP + phosphate + H(+) [RHEA:13557]

Pathway: glutathione biosynthesis (sulfur metabolism) in Bradyrhizobium cajani.
